Organism: Solanum melongena
Source: EggplantCyc enzyme list, placed on PMN pathways by enzyme name (computationally predicted pathway/genome database)

Steps:
1. 2 catechol + dioxygen => 2 H2O + 2 1,2-benzoquinone (EC 1.10.3.1)
   enzyme: catechol oxidase, encoded by SME2.5_31190.1_G00001.1, SME2.5_33651.1_G00001.1, SME2.5_06843.1_G00001.1, SME2.5_01037.1_G00003.1, SME2.5_08192.1_G00004.1, SME2.5_01441.1_G00006.1, SME2.5_11776.1_G00001.1

Genes (7): SME2.5_31190.1_G00001.1, SME2.5_33651.1_G00001.1, SME2.5_06843.1_G00001.1, SME2.5_01037.1_G00003.1, SME2.5_08192.1_G00004.1, SME2.5_01441.1_G00006.1, SME2.5_11776.1_G00001.1

The pathway described above is: o-diquinones biosynthesis

Identifier: PWY-6752
Synonyms: biosynthesis of o-diquinones; fruit browning
Pathway class: Aromatic Compound Biosynthesis
Expected taxonomic range: Embryophyta
Expected taxonomic range: Embryophyta
References: PMID 20039636, 7948897, 15826049, 7678763, 8098228

Summary (from the reference record of this pathway):
One of the reasons for fruit browning is the catalytic oxidation of phenolic substrates by polyphenoloxidase (PPO). Polyphenol oxidases catalyze two distinct reactions: the hydroxylation of monophenols to o-diphenols (EC 1.14.18.1), and the dehydrogenation of o-dihydroxyphenols to o-quinones (EC 1.10.3.1). The products of the latter reaction are strong electrophiles that autoxidize, forming melanin, and are also capable of covalently modifying and crosslinking a variety of cellular nucleophiles. The formation of quinone adducts, usually brown or black, is the primary effect of PPO on fruit browning [PMID 7678763]. Some PPO endogenous substrates that have been identified in the pericarp tissues include flavan-3-ols and their dimers in lychee and longan, proanthocyanidins, (+)-catechin, and phlorizin in apple, dopamine in banana, and (-)-epicatechin and proanthocyanidin A2 in rambutan [PMID 20722899]. This pathway shows the biosynthesis of a typical o-diquinone, 1,2-benzoquinone, by the action of catechol oxidases in potato tubers [PMID 7678763] and fruits of tomato plants [PMID 8098228]. In tomato the PPOs belong to a gene family of seven members. They fall into three structural classes and all are located on chromosome 8. The PPOs encode copper-binding sites typical of bacterial and fungal PPOs [PMID 8098228]. Understanding this pathway is crucial to finding ways of delaying or preventing browning, as pericarp browning of fruits has serious commercial implications for storage and transport
